Organism: Sphenodon punctatus. Proteins placed by automatic annotation (unreviewed entries).

Sub-pathway: (R)-mevalonate from acetyl-CoA
Step 2 of 3: hydroxymethylglutaryl-CoA synthase (EC 2.3.3.10). Genes: ENSSPUG00000000080.1 (A0A8D0G2U8), ENSSPUG00000017467.1 (A0A8D0HR46)
  acetoacetyl-CoA + acetyl-CoA + H2O = (3S)-3-hydroxy-3-methylglutaryl-CoA + CoA + H(+) [RHEA:10188]
Step 3 of 3: hydroxymethylglutaryl-CoA reductase (NADPH) (EC 1.1.1.34). Genes: ENSSPUG00000015403.1 (A0A8D0HJ93)
  (R)-mevalonate + 2 NADP(+) + CoA = (3S)-3-hydroxy-3-methylglutaryl-CoA + 2 NADPH + 2 H(+) [RHEA:15989]

Pathway: (R)-mevalonate biosynthesis (metabolic intermediate biosynthesis) in Sphenodon punctatus.
